A KEGG organism pathway
Organism: Nocardia tengchongensis (Prokaryotes > Bacteria > Actinomycetota > Nocardia)
Genes are placed on KEGG's reference pathway by orthology. The organism may not use every step.

## Reaction sequence 1
1) Uroporphyrinogen III => Precorrin 2. 2 S-Adenosyl-L-methionine + Uroporphyrinogen III <=> 2 S-Adenosyl-L-homocysteine + Precorrin 2 (R03194, EC 2.1.1.107). Catalysed by uroporphyrin-III C-methyltransferase / precorrin-2 dehydrogenase / sirohydrochlorin ferrochelatase: cobA (KHQ06_32810).
2) Precorrin 2 => Precorrin 3A. S-Adenosyl-L-methionine + Precorrin 2 <=> S-Adenosyl-L-homocysteine + Precorrin 3A + H+ (R03948, EC 2.1.1.130). Catalysed by precorrin-2 C20-methyltransferase / precorrin-3B C17-methyltransferase: cobJ (KHQ06_26055).
3) Precorrin 3A => Precorrin 3B. Precorrin 3A + Oxygen + NADH + H+ <=> Precorrin 3B + NAD+ + H2O (R05217, EC 1.14.13.83). Catalysed by precorrin-3B synthase: cobG (KHQ06_26025).
4) Precorrin 3B => Precorrin 4. S-Adenosyl-L-methionine + Precorrin 3B <=> S-Adenosyl-L-homocysteine + Precorrin 4 (R05180, EC 2.1.1.131). Catalysed by precorrin-2 C20-methyltransferase / precorrin-3B C17-methyltransferase: cobJ.
5) Precorrin 4 => Precorrin 5. S-Adenosyl-L-methionine + Precorrin 4 <=> S-Adenosyl-L-homocysteine + Precorrin 5 (R05181, EC 2.1.1.133). Catalysed by precorrin-4/cobalt-precorrin-4 C11-methyltransferase: cobM (KHQ06_09975).
6) Precorrin 5 => Precorrin 6X. Precorrin 6X + Acetate + S-Adenosyl-L-homocysteine <=> Precorrin 5 + S-Adenosyl-L-methionine + H2O (R05219, EC 2.1.1.152). Catalysed by precorrin-6A synthase: cobF (KHQ06_10170).
7) Precorrin 6X => Precorrin 6Y. Precorrin 6Y + NADP+ <=> Precorrin 6X + NADPH + H+ (R05150, EC 1.3.1.54). Catalysed by precorrin-6A/cobalt-precorrin-6A reductase: KHQ06_26065.
8) Precorrin 6Y => Precorrin 8X. 2 S-Adenosyl-L-methionine + Precorrin 6Y <=> 2 S-Adenosyl-L-homocysteine + Precorrin 8X + CO2 (R05149, EC 2.1.1.132). Catalysed by precorrin-6B C5,15-methyltransferase / cobalt-precorrin-6B C5,C15-methyltransferase: cbiE (KHQ06_22385).
9) Precorrin 8X <=> Hydrogenobyrinate (R05177, EC 5.4.99.61). Catalysed by precorrin-8X/cobalt-precorrin-8 methylmutase: KHQ06_26050.
10) Hydrogenobyrinate => Hydrogenobyrinate a,c diamide. Hydrogenobyrinate + 2 L-Glutamine + 2 ATP + 2 H2O <=> Hydrogenobyrinate a,c diamide + 2 Orthophosphate + 2 L-Glutamate + 2 ADP (R05224, EC 6.3.5.9). Catalysed by cobyrinic acid a,c-diamide synthase: KHQ06_32850.
11) Hydrogenobyrinate a,c diamide => Cob(II)yrinate a,c diamide. Hydrogenobyrinate a,c diamide + Cobalt ion + ATP + H2O <=> Cob(II)yrinate a,c diamide + Orthophosphate + ADP + H+ (R05227, EC 6.6.1.2). Catalysed by cobaltochelatase CobN: cobN (KHQ06_26015).

## Reaction sequence 2 (genes listed for only part of it)
1) L-Glutamate => L-Glutamyl-tRNA(Glu). tRNA(Glu) + L-Glutamate + ATP <=> L-Glutamyl-tRNA(Glu) + Diphosphate + AMP (R05578, EC 6.1.1.17). Catalysed by glutamyl-tRNA synthetase: gluQRS (KHQ06_07150), KHQ06_34125.
2) L-Glutamyl-tRNA(Glu) => (S)-4-Amino-5-oxopentanoate. L-Glutamyl-tRNA(Glu) + NADPH + H+ <=> (S)-4-Amino-5-oxopentanoate + tRNA(Glu) + NADP+ (R04109, EC 1.2.1.70). Catalysed by glutamyl-tRNA reductase: KHQ06_09145.
3) (S)-4-Amino-5-oxopentanoate => 5-Aminolevulinate. 5-Aminolevulinate <=> (S)-4-Amino-5-oxopentanoate (R02272, EC 5.4.3.8). Catalysed by glutamate-1-semialdehyde 2,1-aminomutase: hemL (KHQ06_09200), KHQ06_20940.
4) 5-Aminolevulinate => Porphobilinogen. Reaction R00036. No gene is listed for this step.
5) Porphobilinogen => Hydroxymethylbilane. 4 Porphobilinogen + H2O <=> Hydroxymethylbilane + 4 Ammonia (R00084, EC 2.5.1.61). Catalysed by hydroxymethylbilane synthase: hemC (KHQ06_09150).
6) Hydroxymethylbilane => Uroporphyrinogen III. Reaction R03165. No gene is listed for this step.
7) Uroporphyrinogen III => Coproporphyrinogen III. Uroporphyrinogen III <=> Coproporphyrinogen III + 4 CO2 (R03197, EC 4.1.1.37). Catalysed by uroporphyrinogen decarboxylase: hemE (KHQ06_30390).
8) Coproporphyrinogen III => Protoporphyrinogen IX. Reaction R03220 or R06895. No gene is listed for this step.
9) Protoporphyrinogen IX => Protoporphyrin. Protoporphyrinogen IX + 3 Oxygen <=> Protoporphyrin + 3 Hydrogen peroxide (R03222, EC 1.3.3.4). Catalysed by protoporphyrinogen/coproporphyrinogen III oxidase: KHQ06_30385. Alternatively: Protoporphyrinogen IX + 3 Quinone <=> Protoporphyrin + 3 Hydroquinone (R09489, EC 1.3.5.3). Catalysed by menaquinone-dependent protoporphyrinogen oxidase: KHQ06_22675, KHQ06_22715, KHQ06_23735, KHQ06_26995, KHQ06_27650.
10) Protoporphyrin => Heme. Reaction R00310. No gene is listed for this step.

## Reaction sequence 3 (genes listed for only part of it)
1) Cob(II)yrinate a,c diamide => Adenosyl cobyrinate a,c diamide. 2 ATP + 2 Cob(II)yrinate a,c diamide + [Reduced NADPH---hemoprotein reductase] <=> 2 Triphosphate + 2 Adenosyl cobyrinate a,c diamide + [Oxidized NADPH---hemoprotein reductase] (R12184, EC 2.5.1.17). Catalysed by cob(I)alamin adenosyltransferase: KHQ06_00010; cob(I)alamin adenosyltransferase: cobO (KHQ06_32855).
2) Adenosyl cobyrinate a,c diamide => Adenosyl cobyrinate hexaamide. Adenosyl cobyrinate a,c diamide + 4 L-Glutamine + 4 ATP + 4 H2O <=> Adenosyl cobyrinate hexaamide + 4 L-Glutamate + 4 Orthophosphate + 4 ADP (R05225, EC 6.3.5.10). Catalysed by adenosylcobyric acid synthase: KHQ06_32885.
3) Adenosyl cobyrinate hexaamide => Adenosyl cobinamide. ATP + Adenosyl cobyrinate hexaamide + (R)-1-Aminopropan-2-ol <=> ADP + Orthophosphate + Adenosyl cobinamide (R07302, EC 6.3.1.10). Catalysed by adenosylcobinamide-phosphate synthase: KHQ06_16335.
4) Adenosyl cobinamide => Adenosyl cobinamide phosphate. Reaction R05221 or R06558. No gene is listed for this step.
Alternative to steps 3-4: Adenosyl cobyrinate hexaamide => Adenosyl cobinamide phosphate. Adenosyl cobyrinate hexaamide + D-1-Aminopropan-2-ol O-phosphate + ATP <=> Adenosyl cobinamide phosphate + ADP + Orthophosphate (R06529, EC 6.3.1.10). Catalysed by adenosylcobinamide-phosphate synthase: KHQ06_16335.
5) Adenosyl cobinamide phosphate => Adenosine-GDP-cobinamide. Reaction R05222. No gene is listed for this step.
6) New starting compound: Dimethylbenzimidazole => N1-(5-Phospho-alpha-D-ribosyl)-5,6-dimethylbenzimidazole. Nicotinate D-ribonucleotide + Dimethylbenzimidazole <=> Nicotinate + N1-(5-Phospho-alpha-D-ribosyl)-5,6-dimethylbenzimidazole + H+ (R04148, EC 2.4.2.21). Catalysed by nicotinate-nucleotide--dimethylbenzimidazole phosphoribosyltransferase: cobT (KHQ06_17020).
7) N1-(5-Phospho-alpha-D-ribosyl)-5,6-dimethylbenzimidazole => alpha-Ribazole. N1-(5-Phospho-alpha-D-ribosyl)-5,6-dimethylbenzimidazole + H2O <=> alpha-Ribazole + Orthophosphate (R04594, EC 3.1.3.73). Catalysed by ribonuclease H / adenosylcobalamin/alpha-ribazole phosphatase: KHQ06_16365.
8) Adenosine-GDP-cobinamide + alpha-Ribazole => Cobamide coenzyme. Cobamide coenzyme + GMP <=> Adenosine-GDP-cobinamide + alpha-Ribazole (R05223, EC 2.7.8.26). Catalysed by adenosylcobinamide-GDP ribazoletransferase: KHQ06_17025.

## Reaction sequence 4 (genes listed for only part of it)
1) L-Glutamyl-tRNA(Glu) => (S)-4-Amino-5-oxopentanoate. Reaction R04109 (KHQ06_09145), as in step 2 of reaction sequence 2.
2) (S)-4-Amino-5-oxopentanoate => 5-Aminolevulinate. Reaction R02272 (hemL, KHQ06_20940), as in step 3 of reaction sequence 2.
3) 5-Aminolevulinate => Porphobilinogen. Reaction R00036. No gene is listed for this step.
4) Porphobilinogen => Hydroxymethylbilane. Reaction R00084 (hemC), as in step 5 of reaction sequence 2.
5) Hydroxymethylbilane => Uroporphyrinogen III. Reaction R03165. No gene is listed for this step.
6) Uroporphyrinogen III => Precorrin 2. Reaction R03194 (cobA), as in step 1 of reaction sequence 1.
7) Precorrin 2 => Sirohydrochlorin. Precorrin 2 + NAD+ <=> Sirohydrochlorin + NADH + H+ (R03947, EC 1.3.1.76). Catalysed by uroporphyrin-III C-methyltransferase / precorrin-2 dehydrogenase / sirohydrochlorin ferrochelatase: cobA.
8) Sirohydrochlorin => Siroheme. Siroheme + 2 H+ <=> Fe2+ + Sirohydrochlorin (R02864, EC 4.99.1.4). Catalysed by uroporphyrin-III C-methyltransferase / precorrin-2 dehydrogenase / sirohydrochlorin ferrochelatase: cobA.

## Reaction sequence 5 (genes listed for only part of it)
1) L-Glutamyl-tRNA(Glu) => (S)-4-Amino-5-oxopentanoate. Reaction R04109 (KHQ06_09145), as in step 2 of reaction sequence 2.
2) (S)-4-Amino-5-oxopentanoate => 5-Aminolevulinate. Reaction R02272 (hemL, KHQ06_20940), as in step 3 of reaction sequence 2.
3) 5-Aminolevulinate => Porphobilinogen. Reaction R00036. No gene is listed for this step.
4) Porphobilinogen => Hydroxymethylbilane. Reaction R00084 (hemC), as in step 5 of reaction sequence 2.
5) Hydroxymethylbilane => Uroporphyrinogen III. Reaction R03165. No gene is listed for this step.
6) Uroporphyrinogen III => Coproporphyrinogen III. Reaction R03197 (hemE), as in step 7 of reaction sequence 2.
7) Coproporphyrinogen III => Coproporphyrin III. Coproporphyrinogen III + 3 Oxygen <=> Coproporphyrin III + 3 Hydrogen peroxide (R04178, EC 1.3.3.15). Catalysed by protoporphyrinogen/coproporphyrinogen III oxidase: KHQ06_30385.
8) Coproporphyrin III => Fe-coproporphyrin III. Reaction R11329. No gene is listed for this step.
9) Fe-coproporphyrin III => Heme. Fe-coproporphyrin III + 2 Hydrogen peroxide <=> Heme + 2 CO2 + 4 H2O (R11522, EC 1.3.98.5). Catalysed by hydrogen peroxide-dependent heme synthase: KHQ06_30370.

## Further reactions
Cobalt-sirohydrochlorin => Cobalt-factor III. Cobalt-sirohydrochlorin + S-Adenosyl-L-methionine <=> Cobalt-factor III + S-Adenosyl-L-homocysteine (R05808, EC 2.1.1.151). Catalysed by precorrin-2 C20-methyltransferase / precorrin-3B C17-methyltransferase: cobJ.
Cobalt-precorrin 4 => Cobalt-precorrin 5A. Cobalt-precorrin 4 + S-Adenosyl-L-methionine <=> Cobalt-precorrin 5A + S-Adenosyl-L-homocysteine (R05810, EC 2.1.1.271). Catalysed by precorrin-4/cobalt-precorrin-4 C11-methyltransferase: cobM.
Cobalt-precorrin 6 => Cobalt-dihydro-precorrin 6. Cobalt-precorrin 6 + NADH + H+ <=> Cobalt-dihydro-precorrin 6 + NAD+ (R05812, EC 1.3.1.106). Catalysed by precorrin-6A/cobalt-precorrin-6A reductase: KHQ06_26065.
Cobalt-dihydro-precorrin 6 => Cobalt-precorrin 7. Cobalt-dihydro-precorrin 6 + S-Adenosyl-L-methionine <=> Cobalt-precorrin 7 + S-Adenosyl-L-homocysteine + CO2 (R07774, EC 2.1.1.196). Catalysed by precorrin-6B C5,15-methyltransferase / cobalt-precorrin-6B C5,C15-methyltransferase: cbiE.
Cobalt-precorrin 7 => Cobalt-precorrin 8. Cobalt-precorrin 7 + S-Adenosyl-L-methionine <=> Cobalt-precorrin 8 + S-Adenosyl-L-homocysteine (R07775, EC 2.1.1.289). Catalysed by precorrin-6B C5,15-methyltransferase / cobalt-precorrin-6B C5,C15-methyltransferase: cbiE.
Cobalt-precorrin 8 <=> Cobyrinate (R05814, EC 5.4.99.60). Catalysed by precorrin-8X/cobalt-precorrin-8 methylmutase: KHQ06_26050.
Cobyrinate => Cob(II)yrinate a,c diamide. Cobyrinate + 2 L-Glutamine + 2 ATP + 2 H2O <=> Cob(II)yrinate a,c diamide + 2 L-Glutamate + 2 ADP + 2 Orthophosphate (R05815, EC 6.3.5.11). Catalysed by cobyrinic acid a,c-diamide synthase: KHQ06_32850.
Cob(I)yrinate a,c diamide => Adenosyl cobyrinate a,c diamide. Cob(I)yrinate a,c diamide + ATP <=> Adenosyl cobyrinate a,c diamide + Triphosphate (R05220, EC 2.5.1.17). Catalysed by cob(I)alamin adenosyltransferase: KHQ06_00010; cob(I)alamin adenosyltransferase: cobO.
Uroporphyrinogen I => Coproporphyrinogen I. Uroporphyrinogen I <=> Coproporphyrinogen I + 4 CO2 (R04972, EC 4.1.1.37). Catalysed by uroporphyrinogen decarboxylase: hemE.
Protoporphyrin => Magnesium protoporphyrin. ATP + Protoporphyrin + Magnesium cation + H2O <=> ADP + Orthophosphate + Magnesium protoporphyrin + 2 H+ (R03877, EC 6.6.1.1). Catalysed by magnesium chelatase subunit D: KHQ06_32860.
Fe2+ => Fe3+. Oxygen + 4 Fe2+ + 4 H+ <=> 4 Fe3+ + 2 H2O (R00078, EC 1.16.3.1). Catalysed by bacterioferritin B: KHQ06_06330.
Biliverdin => Bilirubin. Bilirubin + Oxidised coenzyme F420-(gamma-Glu)n <=> Biliverdin + Reduced coenzyme F420-(gamma-Glu)n (R12481, EC 1.3.98.-). Catalysed by F420H(2)-dependent biliverdin reductase: KHQ06_22375.
Heme => Heme O. Heme + H2O + trans,trans-Farnesyl diphosphate <=> Heme O + Diphosphate (R07411, EC 2.5.1.141). Catalysed by heme o synthase: KHQ06_28045.
Heme O => Heme A. Heme O + H2O + 2 Acceptor <=> Heme A + 2 Reduced acceptor (R07412, EC 1.17.99.9). Catalysed by heme a synthase: KHQ06_27880.
Heme => Biliverdin + Fe2+. Heme + 6 Reduced ferredoxin + 3 Oxygen + 6 H+ <=> Biliverdin + Fe2+ + CO + 6 Oxidized ferredoxin + 3 H2O (R11579, EC 1.14.15.20). Catalysed by heme oxygenase (biliverdin-producing, ferredoxin): KHQ06_08185.
Heme => Biliverdin-IX-delta + Fe2+. Heme + 3 Reduced acceptor + 3 Oxygen <=> Biliverdin-IX-delta + CO + Fe2+ + 3 Acceptor + 3 H2O (R11816, EC 1.14.99.58). Catalysed by heme oxygenase (biliverdin-IX-beta and delta-forming): KHQ06_25140.
Heme => Biliverdin-IX-beta + Fe2+. Heme + 3 Reduced acceptor + 3 Oxygen <=> Biliverdin-IX-beta + CO + Fe2+ + 3 Acceptor + 3 H2O (R11817, EC 1.14.99.58). Catalysed by heme oxygenase (biliverdin-IX-beta and delta-forming): KHQ06_25140.
Cob(I)alamin => Cobamide coenzyme. ATP + Cob(I)alamin <=> Triphosphate + Cobamide coenzyme (R01492, EC 2.5.1.17). Catalysed by cob(I)alamin adenosyltransferase: KHQ06_00010; cob(I)alamin adenosyltransferase: cobO.
Cobinamide => Adenosyl cobinamide. ATP + Cobinamide <=> Triphosphate + Adenosyl cobinamide (R07268, EC 2.5.1.17). Catalysed by cob(I)alamin adenosyltransferase: KHQ06_00010; cob(I)alamin adenosyltransferase: cobO.

Name of this pathway: Porphyrin metabolism - Nocardia tengchongensis
KEGG pathway ntc00860
Class: Metabolism > Metabolism of cofactors and vitamins

Porphyrins are a group of chemical compounds with the backbone ring structure consisting of four linked pyrrole units. Metal complexes of porphyrins, as well as those of corrinoids with the one-carbon shorter ring structure, play important biological roles. They include iron-containing heme, magnesium-containing chlorophyll, nickel-containing coenzyme F430 and cobalt-containing cobamide (such as vitamin B12 coenzyme) as shown in this map.
